# Autophagy - other - Quercus suber (cork oak)
KEGG pathway qsu04136
Organism: Quercus suber (cork oak) (Eukaryotes > Plants > Eudicots > Beech family)
Derived from the reference map by orthology, which does not show that the pathway is active here.
Class: Cellular Processes > Transport and catabolism

Autophagy is a degradative pathway for the removal of cytoplasmic materials in eukaryotic cells, and is characterized by the formation of a double-membrane structure called the autophagosome, either in a housekeeping capacity or during stress and senescence. The process of autophagy could be divided into several stages: induction, vesicle nucleation, elongation and closure, and fusion and digestion. Most essential autophagic machineries are conserved throughout eukaryotes (see map04140 for animals and map04138 for fungi). This map is for other eukaryotes including plants and protists, where autophagy related genes (ATGs) play similar roles in the life cycle. However, autophagy has been relatively less studied in lower eukaryotes.

Interactions and regulation (reference wiring, genes placed by orthology)
- 112023882 [RAPTOR] binds 112015848 [MTOR].
- 112015848 [MTOR] binds 112003414 [MLST8].
- The complex of 112023882 [RAPTOR] + 112015848 [MTOR] + 112003414 [MLST8] inhibits the complex of 112036662 [ULK2]/111986728 [ULK2] + 112013103 [ATG13]/112019844 [ATG13] + 112024157 [ATG11] + 112033099 [ATG101] by phosphorylation.
- The complex of 112023882 [RAPTOR] + 112015848 [MTOR] + 112003414 [MLST8] activates 112019716 [IGBP1]/112034617 [IGBP1].
- 112019716 [IGBP1]/112034617 [IGBP1] activates 111997024 [PPP2C] group (111997024 [PPP2C], 111987381 [PPP2C], 112014160 [PPP2C], 111998147 [PPP2C], 112023376 [PPP2C]).
- 111997024 [PPP2C] group inhibits the complex of 112036662 [ULK2]/111986728 [ULK2] + 112013103 [ATG13]/112019844 [ATG13] + 112024157 [ATG11] + 112033099 [ATG101] by dephosphorylation.
- 112036662 [ULK2]/111986728 [ULK2] activates 112013103 [ATG13]/112019844 [ATG13].
- 112013103 [ATG13]/112019844 [ATG13] binds 112033099 [ATG101] and 112024157 [ATG11].
- 112024157 [ATG11] binds 112033099 [ATG101].
- 112033997 [PIK3C3] activates 1-Phosphatidyl-D-myo-inositol by phosphorylation.
- 111987064 [ATG10L] activates 112020714 [ATG12].
- 112035623 [ATG5] binds 112020714 [ATG12].
- 112013884 [ATG16L1] binds the complex of 112020714 [ATG12] + 112035623 [ATG5].
- The complex of 112013884 [ATG16L1] + 112020714 [ATG12] + 112035623 [ATG5] indirectly activates 112014194 [GABARAP] group (112014194 [GABARAP], 112017764 [GABARAP], 111988131 [GABARAP], 111990262 [GABARAP], 112005526 [GABARAP], 112007391 [GABARAP], 112034862 [GABARAP], 112039009 [GABARAP]).
- The complex of 112013884 [ATG16L1] + 112020714 [ATG12] + 112035623 [ATG5] activates 112022651 [ATG3]/112034401 [ATG3].
- 112022651 [ATG3]/112034401 [ATG3] activates 112014194 [GABARAP] group.
- 112008795 [ATG4]/112007488 [ATG4] activates 112014194 [GABARAP] group.
- 112008795 [ATG4]/112007488 [ATG4] inhibits the complex of 112014194 [GABARAP] group + Phosphatidylethanolamine.
- 112019718 [ATG7] activates 112020714 [ATG12] and 112014194 [GABARAP] group.

Genes
- 112023882: regulatory-associated protein of TOR 1 [K07204]
- 112015848: serine/threonine-protein kinase TOR [K07203; EC 2.7.11.1]
- 112003414: protein LST8 homolog [K08266]
- 112036662: serine/threonine-protein kinase ATG1a isoform X1 [K08269; EC 2.7.11.1]
- 111986728: serine/threonine-protein kinase ATG1c isoform X1 [K08269; EC 2.7.11.1]
- 112013103: autophagy-related protein 13b [K08331]
- 112019844: autophagy-related protein 13a isoform X1 [K08331]
- 112033099: autophagy-related protein 101 [K19730]
- 112024157: autophagy-related protein 11 [K08330]
- 112019716: uncharacterized protein C63.05-like [K17606]
- 112034617: PP2A regulatory subunit TAP46 [K17606]
- 111997024: serine/threonine-protein phosphatase PP2A catalytic subunit [K04382; EC 3.1.3.16]
- 111987381: serine/threonine-protein phosphatase PP2A-2 catalytic subunit-like [K04382; EC 3.1.3.16]
- 112014160: serine/threonine-protein phosphatase PP2A-2 catalytic subunit-like [K04382; EC 3.1.3.16]
- 111998147: serine/threonine-protein phosphatase PP2A-4 catalytic subunit [K04382; EC 3.1.3.16]
- 112023376: serine/threonine-protein phosphatase PP2A-2 catalytic subunit [K04382; EC 3.1.3.16]
- 112025173: autophagy-related protein 9 [K17907]
- 112024435: autophagy-related protein 2 [K17906]
- 112007601: autophagy-related protein 18b isoform X1 [K17908]
- 112034206: beclin-1-like protein isoform X1 [K08334]
- 112033997: phosphatidylinositol 3-kinase, root isoform [K00914; EC 2.7.1.137]
- 112039233: serine/threonine-protein kinase VPS15 [K08333; EC 2.7.11.1]
- 112020714: ubiquitin-like protein ATG12 [K08336]
- 112035623: autophagy protein 5-like [K08339]
- 112013884: autophagy-related protein 16 [K17890]
- 112019718: ubiquitin-like modifier-activating enzyme atg7 isoform X1 [K08337]
- 111987064: ubiquitin-like-conjugating enzyme ATG10 isoform X1 [K17888]
- 112022651: autophagy-related protein 3 [K08343]
- 112034401: autophagy-related protein 3-like [K08343]
- 112014194: autophagy-related protein 8C [K08341]
- 112017764: autophagy-related protein 8f-like [K08341]
- 111988131: autophagy-related protein 8f isoform X1 [K08341]
- 111990262: autophagy-related protein 8i-like [K08341]
- 112005526: autophagy-related protein 8i-like [K08341]
- 112007391: autophagy-related protein 8f-like isoform X1 [K08341]
- 112034862: autophagy-related protein 8C-like [K08341]
- 112039009: autophagy-related protein 8C-like [K08341]
- 112008795: cysteine protease ATG4-like [K08342; EC 3.4.22.-]
- 112007488: cysteine protease ATG4-like [K08342; EC 3.4.22.-]
